Isoprenoid biosynthesis in Halanaeroarchaeum sulfurireducens HSR2

Genome GCF_001011115.1 (Euryarchaeota); 8 of 18 orthologous groups present.

- GlpA, Glycerol-3-phosphate dehydrogenase (COG0578; EC 1.1.5.3): HLASF_RS07325 (WP_050048696.1, 549 aa)
  a quinone + sn-glycerol 3-phosphate = dihydroxyacetone phosphate + a quinol
- GldA, Glycerol dehydrogenase (COG0371; EC 1.1.1.6): HLASF_RS03415 (WP_050047988.1, 352 aa)
  glycerol + NAD(+) = dihydroxyacetone + NADH + H(+)
- PksG, 3-hydroxy-3-methylglutaryl CoA synthase (COG3425; EC 2.3.3.10): HLASF_RS08305 (WP_050048870.1, 445 aa)
  acetoacetyl-CoA + acetyl-CoA + H2O = (3S)-3-hydroxy-3-methylglutaryl-CoA + CoA + H(+)
- HMG1, Hydroxymethylglutaryl-CoA reductase (COG1257; EC 1.1.1.34): HLASF_RS00165 (WP_268760266.1, 438 aa), HLASF_RS09325 (WP_050049060.1, 403 aa)
  (R)-mevalonate + 2 NADP(+) + CoA = (3S)-3-hydroxy-3-methylglutaryl-CoA + 2 NADPH + 2 H(+)
- ERG12, Mevalonate kinase (COG1577; EC 2.7.1.36): HLASF_RS07020 (WP_050048644.1, 328 aa)
  (R)-mevalonate + ATP = (R)-5-phosphomevalonate + ADP + H(+)
- MVD1, Mevalonate pyrophosphate decarboxylase (COG3407; EC 4.1.1.33): HLASF_RS04070 (WP_050048107.1, 323 aa)
  (R)-5-diphosphomevalonate + ATP = isopentenyl diphosphate + ADP + CO2 + phosphate
- Idi, Isopentenyldiphosphate isomerase (COG1443; EC 5.3.3.2): HLASF_RS09135 (WP_050049024.1, 200 aa)
  isopentenyl diphosphate = dimethylallyl diphosphate
- IspA, Geranylgeranyl pyrophosphate synthase (COG0142; EC 2.5.1.10): HLASF_RS00960 (WP_050047553.1, 297 aa), HLASF_RS04025 (WP_050048099.1, 354 aa), HLASF_RS07005 (WP_050048641.1, 350 aa)
  isopentenyl diphosphate + (2E)-geranyl diphosphate = (2E,6E)-farnesyl diphosphate + diphosphate
Not found in this genome: GpsA (COG0240), DAK1 (COG2376), ERG8 (COG3890), LldD (COG1304), Dxr (COG0743), IspD (COG1211), IspE (COG1947), IspF (COG0245), IspG (COG0821), IspH (COG0761)
